Methylglyoxal degradation in Paramesorhizobium leguminum

Class: Secondary metabolite metabolism. Proteins placed by automatic annotation (unreviewed entries).

Sub-pathway: (R)-lactate from methylglyoxal
Step 2 of 2: hydroxyacylglutathione hydrolase (EC 3.1.2.6). Genes: gloB (C7477_10570, A0A318T4E5)
  an S-(2-hydroxyacyl)glutathione + H2O = a 2-hydroxy carboxylate + glutathione + H(+) [RHEA:21864]
